Organism: Yersinia pestis CO92
Source: YPES214092Cyc 21.5 (computationally predicted pathway/genome database)

Reaction steps:
1. D-threo-isocitrate => glyoxylate + succinate (EC 4.1.3.1)
   enzyme: isocitrate lyase, encoded by aceA (YPO3725)
   follows step 7
2. acetyl-CoA + H2O + glyoxylate => H+ + (S)-malate + coenzyme A (EC 2.3.3.9)
   enzyme: malate synthase, encoded by aceB (YPO3726)
3. fumarate + H2O <=> (S)-malate (EC 4.2.1.2)
   enzyme: fumarate hydratase, encoded by YPO2263a
   enzyme: fumarate hydratase, class I, encoded by fumA (YPO3335)
   follows step 11
4. (S)-malate + NAD+ <=> H+ + oxaloacetate + NADH (EC 1.1.1.37)
   enzyme: malate dehydrogenase, encoded by mdh (YPO3516)
   follows step 2
5. oxaloacetate + acetyl-CoA + H2O => H+ + citrate + coenzyme A (EC 2.3.3.16, 2.3.3.1)
   enzyme: type II citrate synthase, encoded by gltA (YPO1108)
6. citrate => cis-aconitate + H2O (EC 4.2.1.3)
   enzyme: aconitate hydratase, encoded by acnA (YPO2221)
   enzyme: bifunctional aconitate hydratase 2/2-methylisocitrate dehydratase, encoded by acnB (YPO3415)
7. cis-aconitate + H2O => D-threo-isocitrate (EC 4.2.1.3)
   enzyme: aconitate hydratase, encoded by acnA (YPO2221)
   enzyme: bifunctional aconitate hydratase 2/2-methylisocitrate dehydratase, encoded by acnB (YPO3415)
8. D-threo-isocitrate + NADP+ => 2-oxoglutarate + CO2 + NADPH (EC 1.1.1.42)
   no enzyme is linked to this step in the database
9. H+ + 2-oxoglutarate => succinate semialdehyde + CO2 (EC 4.1.1.71)
   enzyme: 2-succinyl-5-enolpyruvyl-6-hydroxy-3- cyclohexene-1-carboxylate synthase, encoded by menD (YPO2527)
10. succinate semialdehyde + NADP+ + H2O => succinate + NADPH + 2 H+ (EC 1.2.1.79)
   no enzyme is linked to this step in the database
11. an electron-transfer quinone + succinate [in] => an electron-transfer quinol + fumarate [in] (EC 1.3.5.1)
   enzyme: fumarate reductase subunit C, encoded by frdC (YPO0358)
   enzyme: fumarate reductase subunit D, encoded by frdD (YPO0357)
   enzyme: fumarate reductase iron-sulfur subunit, encoded by frdB (YPO0359)
   enzyme: succinate dehydrogenase cytochrome b556 small membrane subunit, encoded by sdhD (YPO1110)
   enzyme: succinate dehydrogenase flavoprotein subunit, encoded by sdhA (YPO1111)
   enzyme: succinate dehydrogenase iron-sulfur subunit, encoded by sdhB (YPO1112)
   enzyme: fumarate reductase flavoprotein subunit, encoded by frdA (YPO0360)
   enzyme: succinate dehydrogenase cytochrome b556 large membrane subunit, encoded by sdhC (YPO1109)
   follows step 1

Genes (17): aceA, aceB, fumC, fumA, mdh, YPO_RS06525, acnA, acnB, menD, frdC, frdD, YPO_RS02795, sdhD, sdhA, YPO_RS06545, frdA, sdhC

This is the pathway TCA cycle IV (2-oxoglutarate decarboxylase)

Identifier: P105-PWY
Synonyms: citric acid cycle; tricarboxylic acid cycle; Szent-Gyorgyi-Krebs cycle; Krebs cycle
Pathway class: TCA cycle
Linked pathways: 2-oxoglutarate -> glutamate biosynthesis I; succinate -> succinate + coenzyme A + ATP <=> succinyl-CoA + ADP + phosphate
Evidence: computational
